Citric acid cycle in Syntrophus gentianae DSM 8423
Subsystem of AGORA2 Syntrophus gentianae DSM 8423, a genome-scale metabolic model of Syntrophus gentianae DSM 8423, version 2.01. It holds 14 reactions and 11 genes.

reaction | equation | compartment | EC | gene rule | PMID
ACONTa: aconitase (half-reaction A, Citrate hydro-lyase) | Citrate <-> cis-Aconitate + H2O | cytosol | 4.2.1.3 | BMY10_RS06455 and unknown gene | -
ACONTb: aconitase (half-reaction B, Isocitrate hydro-lyase) | cis-Aconitate + H2O <-> Isocitrate | cytosol | 4.2.1.3 | unknown gene and BMY10_RS06455 | -
ICDHxi: isocitrate dehydrogenase NAD irreversible | Isocitrate + NAD+ -> 2-Oxoglutarate + CO2 + NADH | cytosol | - | - | -
ICDHy: Isocitrate Dehydrogenase (NADP) | Isocitrate + NADP+ -> 2-Oxoglutarate + CO2 + NADPH | cytosol | 1.1.1.42 | - | -
OAASr: Oxaloacetate synthase, reversible | Citrate + CoA + H+ <-> Acetyl-CoA + H2O + Oxaloacetate | cytosol | 2.3.3.1, 2.3.3.3, 4.1.3.7 | - | -
MDH: Malate Dehydrogenase | L-malate + NAD+ <-> H+ + NADH + Oxaloacetate | cytosol | 1.1.1.299, 1.1.1.37 | BMY10_RS10330 | -
FRD2: fumarate reductase | Fumarate + Menaquinol 8 -> Menaquinone 8 + Succinate | cytosol | 1.3.99.1 | unknown genes and (BMY10_RS04715 or BMY10_RS06085 or BMY10_RS08865) and unknown gene | -
SUCD1: succinate dehydrogenase | FAD + Succinate <-> FADH2 + Fumarate | cytosol | 1.3.5.2 | BMY10_RS06085 or BMY10_RS08865 or BMY10_RS04715 | -
FRD3: fumarate reductase | 2-Demethylmenaquinol 8 + Fumarate -> 2-Demethylmenaquinone 8 + Succinate | cytosol | 1.3.99.1 | unknown genes and (BMY10_RS08865 or BMY10_RS06085 or BMY10_RS04715) and unknown genes | -
SUCDi: succinate dehydrogenase (irreversible) | Ubiquinone-8 + Succinate -> Fumarate + Ubiquinol-8 | cytosol | 1.3.5.2 | unknown gene and (BMY10_RS08865 or BMY10_RS06085 or BMY10_RS04715) and unknown genes | -
FRD7: fumarate reductase | Fumarate + Ubiquinol-8 -> Ubiquinone-8 + Succinate | cytosol | 1.3.99.1 | - | -
SUCOAS: succinyl-CoA synthetase (ADP-forming) | ATP + CoA + Succinate <-> ADP + phosphate + Succinyl-CoA | cytosol | 6.2.1.5 | BMY10_RS04560 and BMY10_RS04565 | -
OOR2: 2-oxoglutarate synthase (irreversible) | CO2 + Reduced ferredoxin + Succinyl-CoA -> 2-Oxoglutarate + CoA + Oxidized ferredoxin + H+ | cytosol | - | BMY10_RS16480 or BMY10_RS16475 | -
FUM: Fumarase | Fumarate + H2O <-> L-malate | cytosol | 4.2.1.2 | BMY10_RS09820 or BMY10_RS09815 | -

Genes: BMY10_RS06455, BMY10_RS04715, BMY10_RS06085, BMY10_RS08865, BMY10_RS09820, BMY10_RS09815, BMY10_RS10330, BMY10_RS16480, BMY10_RS16475, BMY10_RS04560, BMY10_RS04565